Organism: Leersia perrieri
Source: PlantRegMap (part 1 of 2)
Method: promoter motif matches that lie in conserved elements or pass the FunTFBS conservation filter

Targets with a functional binding site (FunTFBS) (585):
LPERR07G17110, LPERR04G16740, LPERR01G08150, LPERR08G04610, LPERR01G08710, LPERR01G33300, LPERR01G02600, LPERR07G04120, LPERR09G11770, LPERR01G31850, LPERR07G02130, LPERR03G31170, LPERR07G13770, LPERR07G11810, LPERR02G20280, LPERR05G03270, LPERR04G18940, LPERR01G36330, LPERR12G11900, LPERR08G18110, LPERR05G01450, LPERR08G13260, LPERR05G08860, LPERR05G21210, LPERR03G25500,
LPERR09G10790, LPERR07G22710, LPERR03G22830, LPERR02G24390, LPERR07G15960, LPERR01G27270, LPERR08G17610, LPERR02G03310, LPERR02G29020, LPERR02G29090, LPERR09G04810, LPERR01G33640, LPERR01G17090, LPERR03G12120, LPERR01G29070, LPERR12G12340, LPERR03G25910, LPERR03G31090, LPERR05G20490, LPERR05G22550, LPERR06G19140, LPERR01G10070, LPERR06G22620, LPERR01G31130, LPERR08G06090,
LPERR01G12130, LPERR09G11130, LPERR10G11610, LPERR01G27330, LPERR10G13980, LPERR05G06230, LPERR04G04810, LPERR02G00530, LPERR03G11860, LPERR12G15500, LPERR01G28730, LPERR12G03310, LPERR05G20860, LPERR06G20740, LPERR04G15870, LPERR08G03330, LPERR01G29540, LPERR02G22960, EPlLPEG00000001368, LPERR12G13520, LPERR04G04420, LPERR09G01320, LPERR01G36790, LPERR03G13930, LPERR05G20820,
LPERR07G21270, LPERR06G05010, LPERR05G02980, LPERR05G21870, LPERR01G14710, LPERR01G36980, LPERR08G14280, LPERR10G14860, LPERR03G12130, LPERR07G12760, LPERR01G21640, LPERR08G07770, LPERR01G24390, LPERR03G26970, LPERR08G10190, LPERR11G02640, LPERR12G02510, LPERR04G07780, LPERR03G35070, LPERR02G30340, LPERR11G12580, LPERR06G03800, LPERR02G25170, LPERR04G00870, LPERR06G21450,
LPERR04G17670, LPERR02G17130, LPERR01G27190, LPERR07G13790, LPERR01G18840, LPERR03G29690, LPERR02G27020, LPERR01G11480, LPERR02G28280, LPERR06G18330, LPERR06G22850, LPERR12G14780, LPERR01G35870, LPERR09G14690, LPERR01G01270, LPERR01G33970, LPERR12G14960, LPERR09G05860, LPERR03G32170, LPERR01G28440, LPERR07G05200, LPERR03G09320, LPERR06G12710, LPERR07G04000, LPERR08G03530,
LPERR07G06720, LPERR02G20470, LPERR07G05990, LPERR12G15850, LPERR08G02650, LPERR08G13400, LPERR09G13400, LPERR04G25530, LPERR02G03600, LPERR09G12090, LPERR09G06080, LPERR03G33570, LPERR07G16880, LPERR09G11050, LPERR03G30590, LPERR02G11410, LPERR03G29750, LPERR06G21440, LPERR08G11780, LPERR01G38210, LPERR02G05800, LPERR03G07310, LPERR09G02900, LPERR01G31940, LPERR01G04980,
LPERR10G03260, LPERR12G03690, LPERR09G01810, LPERR09G05800, LPERR10G03820, LPERR12G10800, LPERR08G12670, LPERR03G17410, LPERR01G31860, LPERR01G19500, LPERR02G27610, LPERR01G16410, LPERR04G08430, LPERR04G11570, LPERR09G07400, LPERR07G07900, LPERR07G16120, LPERR03G22990, LPERR08G20120, LPERR03G34930, LPERR02G27840, LPERR02G09100, LPERR12G02770, LPERR09G13420, LPERR06G07350,
LPERR07G22970, LPERR09G07240, LPERR06G14510, LPERR02G15020, LPERR03G09850, LPERR03G28800, LPERR04G24440, LPERR07G24180, LPERR08G17680, LPERR12G14320, LPERR01G29260, LPERR08G13390, LPERR02G01000, LPERR01G36520, LPERR06G19510, LPERR03G31150, LPERR02G27710, LPERR03G35330, LPERR03G08460, LPERR03G31440, LPERR07G16600, LPERR06G00780, LPERR10G14070, LPERR05G21760, LPERR07G21610,
LPERR01G06030, LPERR10G07000, LPERR12G10590, LPERR02G25240, LPERR10G14960, LPERR10G14090, LPERR12G11790, LPERR02G31620, LPERR02G20460, LPERR02G17730, LPERR08G16280, LPERR06G00700, LPERR03G00890, LPERR02G30150, LPERR03G01900, LPERR12G03430, LPERR08G19380, LPERR06G19960, LPERR01G07030, EPlLPEG00000001249, LPERR04G20150, LPERR07G04640, LPERR05G18940, LPERR06G08340, LPERR05G11200,
LPERR07G03750, LPERR12G01590, LPERR08G03540, LPERR02G24140, LPERR03G10110, LPERR01G04750, LPERR04G22580, LPERR04G16270, LPERR03G33560, LPERR11G19080, LPERR02G06980, LPERR05G14210, LPERR04G15620, LPERR04G19560, LPERR01G30110, LPERR02G13260, LPERR12G04920, LPERR01G36680, LPERR01G07660, LPERR12G12140, LPERR11G14480, LPERR07G19570, LPERR07G16730, LPERR02G16510, LPERR07G04380,
LPERR02G14380, LPERR03G33250, LPERR02G28430, LPERR11G19010, LPERR01G39100, LPERR04G13010, LPERR06G23350, LPERR12G03130, LPERR08G17450, LPERR09G13210, LPERR01G22260, LPERR04G25650, LPERR01G26710, LPERR06G13740, LPERR10G01610, LPERR01G24420, LPERR01G20600, LPERR09G03810, LPERR03G12140, LPERR04G16460, LPERR04G24660, LPERR02G27880, LPERR11G09430, LPERR06G09700, LPERR01G06040,
LPERR10G13920, LPERR05G06370, LPERR05G17600, LPERR02G03110, LPERR03G03620, LPERR10G10470, LPERR09G14460, LPERR03G32300, LPERR12G08800, LPERR01G18670, LPERR11G12950, LPERR06G05080, LPERR02G24720, LPERR03G29530, LPERR03G14190, LPERR12G04780, LPERR04G08630, LPERR12G10790, LPERR12G11270, LPERR03G15150, LPERR06G11810, LPERR03G01730, LPERR05G17300, LPERR01G08310, LPERR12G12240,
LPERR06G08010, LPERR05G15840, LPERR05G23910, LPERR03G06010, LPERR02G00640, LPERR07G03470, LPERR10G13890, LPERR08G18300, LPERR03G14880, LPERR02G20120, LPERR03G09730, LPERR03G09870, LPERR06G14390, LPERR10G00180, LPERR02G21500, LPERR05G12220, LPERR06G21900, LPERR04G09910, LPERR10G11180, LPERR03G16280, LPERR11G03490, LPERR02G13300, LPERR01G09170, LPERR02G31720, LPERR01G06720,
LPERR06G23250, LPERR06G03770, LPERR03G03720, LPERR02G07040, LPERR11G08000, LPERR07G05900, LPERR05G18680, LPERR10G00420, LPERR07G03520, LPERR08G07840, LPERR04G06600, LPERR05G08600, LPERR07G19550, LPERR07G19310, LPERR10G01800, LPERR10G12150, LPERR11G03840, LPERR06G19090, LPERR12G16020, LPERR01G39780, LPERR05G05400, LPERR02G22020, LPERR01G16430, LPERR02G21380, LPERR04G17440,
LPERR03G23250, LPERR02G06440, LPERR02G16810, LPERR09G08310, LPERR02G03370, LPERR04G08960, LPERR06G05920, LPERR12G10580, LPERR06G01810, LPERR02G02940, LPERR07G20880, LPERR03G15080, LPERR07G02180, LPERR03G13200, LPERR09G12180, LPERR05G14300, LPERR05G16620, LPERR09G08610, LPERR12G08030, LPERR07G22850, LPERR08G18290, LPERR05G20480, LPERR08G03450, LPERR12G15860, LPERR12G16190,
LPERR03G07510, LPERR04G16620, LPERR04G14600, LPERR08G06490, LPERR03G30170, LPERR09G10380, LPERR02G01770, LPERR02G00100, LPERR08G20490, EPlLPEG00000000557, LPERR02G00450, LPERR05G04710, LPERR04G18610, LPERR06G08490, LPERR02G23660, LPERR06G01670, LPERR02G27300, LPERR11G15360, LPERR06G01000, LPERR05G18870, LPERR04G09930, LPERR03G01390, LPERR01G37160, LPERR08G12050, LPERR05G08720,
LPERR01G16960, LPERR03G34980, LPERR09G00500, LPERR12G11110, LPERR09G12010, LPERR04G24060, LPERR09G15410, LPERR09G06450, LPERR08G05940, LPERR11G00460, LPERR09G08070, LPERR04G16250, LPERR07G01610, LPERR06G06200, LPERR03G07110, LPERR01G06020, LPERR09G13170, LPERR03G30070, LPERR02G22990, LPERR06G14290, LPERR12G14800, LPERR12G15830, LPERR03G28930, LPERR05G21150, LPERR05G07380,
LPERR06G19310, LPERR12G08940, LPERR05G20570, LPERR01G06340, LPERR01G26730, LPERR11G02740, LPERR08G16650, LPERR03G23310, LPERR03G05420, LPERR04G26360, LPERR01G15900, LPERR03G32710, LPERR07G14050, LPERR01G05000, LPERR03G35340, LPERR04G19310, LPERR07G18670, LPERR06G06100, LPERR11G04040, LPERR08G17130, LPERR01G13460, LPERR10G09170, LPERR01G22960, LPERR04G22210, LPERR03G13110,
LPERR06G04070, LPERR03G08360, LPERR12G03050, LPERR08G18020, LPERR11G08140, LPERR12G07180, LPERR02G21490, LPERR06G01460, LPERR07G14400, LPERR11G10080, LPERR01G04270, LPERR11G16800, LPERR08G17820, EPlLPEG00000001912, LPERR01G33700, LPERR09G12980, LPERR12G07780, LPERR03G23820, LPERR06G14980, LPERR05G04230, LPERR03G04680, LPERR04G25100, LPERR03G21270, LPERR04G17100, LPERR04G06570,
LPERR01G27390, LPERR08G05970, LSM8, LPERR03G10740, LPERR03G35360, LPERR02G22050, LPERR07G16620, LPERR07G20160, LPERR02G17010, LPERR11G02040, LPERR05G23200, LPERR09G11090, LPERR02G21780, LPERR06G04430, EPlLPEG00000001455, LPERR01G36690, LPERR09G09260, LPERR06G18470, LPERR06G22410, LPERR04G23790, LPERR07G09670, LPERR02G06760, LPERR04G09250, LPERR10G09970, LPERR03G28300,
LPERR03G21700, LPERR01G37030, LPERR05G09890, LPERR08G09260, LPERR11G10780, LPERR08G05660, LPERR12G01600, LPERR10G06070, LPERR05G16100, LPERR07G19360, LPERR05G17870, LPERR05G14500, EPlLPEG00000001191, LPERR09G12910, LPERR03G23050, LPERR01G22750, LPERR04G24480, LPERR03G19390, LPERR12G06710, LPERR07G19930, LPERR01G38740, LPERR05G01190, LPERR05G14440, LPERR02G08190, LPERR01G31690,
LPERR03G18780, LPERR02G29480, LPERR02G10490, LPERR02G10290, LPERR08G10820, LPERR05G01020, LPERR12G10670, LPERR06G21130, LPERR11G14380, LPERR03G32070, LPERR05G06710, EPlLPEG00000000233, LPERR05G12540, LPERR10G13940, LPERR12G05070, LPERR02G15660, LPERR12G05400, LPERR03G07670, LPERR07G05180, LPERR02G07800, LPERR08G05800, LPERR01G37430, LPERR02G20650, LPERR09G05500, LPERR06G15240,
LPERR01G10310, LPERR05G00270, LPERR07G07750, LPERR12G15030, LPERR03G07720, LPERR02G12400, LPERR08G17110, LPERR01G08300, LPERR05G01550, LPERR03G10800, LPERR05G21140, LPERR04G20140, LPERR05G13020, LPERR03G35080, LPERR07G20040, LPERR08G15110, LPERR10G06930, LPERR02G11680, LPERR09G06360, LPERR03G23260, LPERR11G15420, LPERR08G01750, LPERR03G20870, LPERR03G33390, LPERR07G04220,
LPERR03G35530, LPERR02G05790, LPERR01G07110, LPERR07G07930, LPERR11G03290, LPERR02G16900, LPERR06G05300, LPERR11G07030, LPERR03G13850, LPERR03G28600

Targets with a motif in a conserved element (3003):
EPlLPEG00000000145, EPlLPEG00000000435, EPlLPEG00000000446, EPlLPEG00000000962, EPlLPEG00000000964, EPlLPEG00000000969, EPlLPEG00000001000, EPlLPEG00000001012, EPlLPEG00000001027, EPlLPEG00000001041, EPlLPEG00000001052, EPlLPEG00000001161, EPlLPEG00000001165, EPlLPEG00000001227, EPlLPEG00000001376, EPlLPEG00000001383, EPlLPEG00000001430, EPlLPEG00000001440, EPlLPEG00000001488, EPlLPEG00000001509, EPlLPEG00000001536, EPlLPEG00000001539, EPlLPEG00000001541, EPlLPEG00000001542, EPlLPEG00000001609,
EPlLPEG00000001616, EPlLPEG00000001698, EPlLPEG00000001711, EPlLPEG00000001829, EPlLPEG00000001908, EPlLPEG00000001919, EPlLPEG00000001935, GCP1, LIP1, LPERR01G00080, LPERR01G00170, LPERR01G00200, LPERR01G00210, LPERR01G00220, LPERR01G00590, LPERR01G01130, LPERR01G01140, LPERR01G01160, LPERR01G01670, LPERR01G01680, LPERR01G01840, LPERR01G01860, LPERR01G01940, LPERR01G01970, LPERR01G02010,
LPERR01G02070, LPERR01G02160, LPERR01G02300, LPERR01G02350, LPERR01G02380, LPERR01G02410, LPERR01G02530, LPERR01G02610, LPERR01G02620, LPERR01G02700, LPERR01G02750, LPERR01G02870, LPERR01G02930, LPERR01G02940, LPERR01G03010, LPERR01G03030, LPERR01G03070, LPERR01G03090, LPERR01G03120, LPERR01G03130, LPERR01G03250, LPERR01G03530, LPERR01G03580, LPERR01G03710, LPERR01G03720,
LPERR01G03800, LPERR01G04020, LPERR01G04100, LPERR01G04150, LPERR01G04170, LPERR01G04240, LPERR01G04260, LPERR01G04370, LPERR01G04430, LPERR01G04460, LPERR01G04490, LPERR01G04550, LPERR01G04640, LPERR01G04650, LPERR01G04730, LPERR01G04760, LPERR01G04780, LPERR01G04930, LPERR01G04950, LPERR01G05190, LPERR01G05200, LPERR01G05220, LPERR01G05310, LPERR01G05380, LPERR01G05450,
LPERR01G05460, LPERR01G05480, LPERR01G05490, LPERR01G05510, LPERR01G05540, LPERR01G05630, LPERR01G05650, LPERR01G05690, LPERR01G05790, LPERR01G05810, LPERR01G05840, LPERR01G05870, LPERR01G05960, LPERR01G06010, LPERR01G06590, LPERR01G06680, LPERR01G06700, LPERR01G06990, LPERR01G07010, LPERR01G07090, LPERR01G07120, LPERR01G07240, LPERR01G07280, LPERR01G07340, LPERR01G07350,
LPERR01G07360, LPERR01G07370, LPERR01G07380, LPERR01G07420, LPERR01G07430, LPERR01G07640, LPERR01G07650, LPERR01G07680, LPERR01G07690, LPERR01G07760, LPERR01G07840, LPERR01G07940, LPERR01G08020, LPERR01G08030, LPERR01G08070, LPERR01G08090, LPERR01G08440, LPERR01G08510, LPERR01G08600, LPERR01G08640, LPERR01G09090, LPERR01G09110, LPERR01G09160, LPERR01G09210, LPERR01G09370,
LPERR01G09380, LPERR01G09390, LPERR01G09490, LPERR01G09510, LPERR01G09710, LPERR01G09720, LPERR01G09820, LPERR01G09830, LPERR01G10180, LPERR01G10270, LPERR01G10300, LPERR01G10410, LPERR01G10430, LPERR01G10440, LPERR01G10480, LPERR01G10540, LPERR01G10560, LPERR01G10750, LPERR01G11310, LPERR01G11520, LPERR01G11600, LPERR01G11810, LPERR01G11830, LPERR01G11970, LPERR01G12230,
LPERR01G12590, LPERR01G12670, LPERR01G13050, LPERR01G13350, LPERR01G13590, LPERR01G13600, LPERR01G13770, LPERR01G13910, LPERR01G13990, LPERR01G14040, LPERR01G14410, LPERR01G14790, LPERR01G14810, LPERR01G14820, LPERR01G15280, LPERR01G15320, LPERR01G15330, LPERR01G15780, LPERR01G15910, LPERR01G15940, LPERR01G16110, LPERR01G16260, LPERR01G16420, LPERR01G16450, LPERR01G16540,
LPERR01G16560, LPERR01G16740, LPERR01G16750, LPERR01G16830, LPERR01G16890, LPERR01G16940, LPERR01G16970, LPERR01G17020, LPERR01G17030, LPERR01G17050, LPERR01G17110, LPERR01G17310, LPERR01G17470, LPERR01G17810, LPERR01G17970, LPERR01G18070, LPERR01G18140, LPERR01G18550, LPERR01G18610, LPERR01G18770, LPERR01G18930, LPERR01G19030, LPERR01G19080, LPERR01G19490, LPERR01G19760,
LPERR01G19770, LPERR01G19910, LPERR01G20040, LPERR01G20060, LPERR01G20400, LPERR01G20420, LPERR01G20590, LPERR01G20680, LPERR01G20740, LPERR01G20760, LPERR01G20800, LPERR01G20880, LPERR01G20920, LPERR01G21200, LPERR01G21340, LPERR01G21430, LPERR01G21440, LPERR01G21550, LPERR01G21610, LPERR01G21680, LPERR01G21790, LPERR01G21820, LPERR01G21990, LPERR01G22020, LPERR01G22160,
LPERR01G22300, LPERR01G22370, LPERR01G22420, LPERR01G22470, LPERR01G22480, LPERR01G22520, LPERR01G22570, LPERR01G22650, LPERR01G22770, LPERR01G22980, LPERR01G23000, LPERR01G23010, LPERR01G23020, LPERR01G23040, LPERR01G23050, LPERR01G23080, LPERR01G23090, LPERR01G23110, LPERR01G23160, LPERR01G23190, LPERR01G23410, LPERR01G23480, LPERR01G23540, LPERR01G23600, LPERR01G23640,
LPERR01G23760, LPERR01G24020, LPERR01G24080, LPERR01G24230, LPERR01G24260, LPERR01G24340, LPERR01G24350, LPERR01G24410, LPERR01G24530, LPERR01G24540, LPERR01G24580, LPERR01G24850, LPERR01G24980, LPERR01G25200, LPERR01G25220, LPERR01G25400, LPERR01G25470, LPERR01G25640, LPERR01G25680, LPERR01G25710, LPERR01G25760, LPERR01G25840, LPERR01G25850, LPERR01G25870, LPERR01G25990,
LPERR01G26040, LPERR01G26070, LPERR01G26170, LPERR01G26210, LPERR01G26220, LPERR01G26230, LPERR01G26240, LPERR01G26270, LPERR01G26320, LPERR01G26490, LPERR01G26660, LPERR01G26740, LPERR01G26790, LPERR01G26840, LPERR01G26850, LPERR01G27040, LPERR01G27080, LPERR01G27180, LPERR01G27380, LPERR01G27490, LPERR01G27560, LPERR01G27610, LPERR01G27620, LPERR01G27680, LPERR01G27940,
LPERR01G27950, LPERR01G28000, LPERR01G28150, LPERR01G28190, LPERR01G28200, LPERR01G28400, LPERR01G28410, LPERR01G28460, LPERR01G28490, LPERR01G28540, LPERR01G28550, LPERR01G28570, LPERR01G28630, LPERR01G28850, LPERR01G28860, LPERR01G28870, LPERR01G28900, LPERR01G28930, LPERR01G29020, LPERR01G29050, LPERR01G29090, LPERR01G29110, LPERR01G29220, LPERR01G29250, LPERR01G29310,
LPERR01G29520, LPERR01G29530, LPERR01G29630, LPERR01G29640, LPERR01G29700, LPERR01G29730, LPERR01G29790, LPERR01G29830, LPERR01G29960, LPERR01G30040, LPERR01G30210, LPERR01G30280, LPERR01G30290, LPERR01G30570, LPERR01G30640, LPERR01G30730, LPERR01G30810, LPERR01G30890, LPERR01G30920, LPERR01G31000, LPERR01G31120, LPERR01G31240, LPERR01G31250, LPERR01G31260, LPERR01G31350,
LPERR01G31480, LPERR01G31520, LPERR01G31540, LPERR01G31580, LPERR01G31770, LPERR01G31900, LPERR01G31960, LPERR01G31990, LPERR01G32030, LPERR01G32190, LPERR01G32210, LPERR01G32230, LPERR01G32300, LPERR01G32550, LPERR01G32590, LPERR01G32710, LPERR01G32720, LPERR01G32780, LPERR01G32990, LPERR01G33030, LPERR01G33090, LPERR01G33390, LPERR01G33450, LPERR01G33470, LPERR01G33490,
LPERR01G33580, LPERR01G33900, LPERR01G33940, LPERR01G34030, LPERR01G34040, LPERR01G34050, LPERR01G34120, LPERR01G34130, LPERR01G34190, LPERR01G34300, LPERR01G34320, LPERR01G34390, LPERR01G34880, LPERR01G34970, LPERR01G35180, LPERR01G35210, LPERR01G35220, LPERR01G35310, LPERR01G35320, LPERR01G35410, LPERR01G35490, LPERR01G35500, LPERR01G35600, LPERR01G35680, LPERR01G35900,
LPERR01G35920, LPERR01G35970, LPERR01G36060, LPERR01G36120, LPERR01G36130, LPERR01G36170, LPERR01G36180, LPERR01G36280, LPERR01G36360, LPERR01G36380, LPERR01G36390, LPERR01G36400, LPERR01G36490, LPERR01G36510, LPERR01G36530, LPERR01G36710, LPERR01G36740, LPERR01G36770, LPERR01G36970, LPERR01G37010, LPERR01G37020, LPERR01G37150, LPERR01G37180, LPERR01G37200, LPERR01G37250,
LPERR01G37360, LPERR01G37410, LPERR01G37520, LPERR01G37570, LPERR01G37580, LPERR01G37600, LPERR01G37620, LPERR01G37650, LPERR01G37830, LPERR01G37890, LPERR01G38150, LPERR01G38170, LPERR01G38200, LPERR01G38240, LPERR01G38280, LPERR01G38290, LPERR01G38470, LPERR01G38510, LPERR01G38620, LPERR01G38800, LPERR01G38930, LPERR01G39050, LPERR01G39460, LPERR01G39540, LPERR01G39830,
LPERR01G39840, LPERR01G39850, LPERR01G39860, LPERR01G39870, LPERR01G39880, LPERR01G39980, LPERR01G40060, LPERR01G40070, LPERR01G40080, LPERR01G40240, LPERR02G00130, LPERR02G00140, LPERR02G00340, LPERR02G00390, LPERR02G00520, LPERR02G00630, LPERR02G00710, LPERR02G00750, LPERR02G00830, LPERR02G00900, LPERR02G00940, LPERR02G01040, LPERR02G01200, LPERR02G01240, LPERR02G01350,
LPERR02G01380, LPERR02G01420, LPERR02G01490, LPERR02G01500, LPERR02G01510, LPERR02G01520, LPERR02G01530, LPERR02G01570, LPERR02G01580, LPERR02G01680, LPERR02G01880, LPERR02G01940, LPERR02G02000, LPERR02G02040, LPERR02G02070, LPERR02G02170, LPERR02G02200, LPERR02G02330, LPERR02G02660, LPERR02G02670, LPERR02G02760, LPERR02G03000, LPERR02G03120, LPERR02G03130, LPERR02G03160,
LPERR02G03170, LPERR02G03190, LPERR02G03220, LPERR02G03290, LPERR02G03420, LPERR02G03520, LPERR02G03630, LPERR02G03740, LPERR02G03830, LPERR02G03920, LPERR02G04210, LPERR02G04260, LPERR02G04540, LPERR02G04760, LPERR02G05010, LPERR02G05110, LPERR02G05150, LPERR02G05190, LPERR02G05210, LPERR02G05290, LPERR02G05310, LPERR02G05320, LPERR02G05440, LPERR02G05460, LPERR02G05520,
LPERR02G05530, LPERR02G05590, LPERR02G05680, LPERR02G05750, LPERR02G05760, LPERR02G05880, LPERR02G06050, LPERR02G06060, LPERR02G06110, LPERR02G06140, LPERR02G06180, LPERR02G06220, LPERR02G06240, LPERR02G06300, LPERR02G06390, LPERR02G06530, LPERR02G06580, LPERR02G06690, LPERR02G06720, LPERR02G06740, LPERR02G06750, LPERR02G06770, LPERR02G06890, LPERR02G06900, LPERR02G06920,
LPERR02G06970, LPERR02G07360, LPERR02G07630, LPERR02G07790, LPERR02G07830, LPERR02G08010, LPERR02G08140, LPERR02G08200, LPERR02G08260, LPERR02G08490, LPERR02G08530, LPERR02G08630, LPERR02G08730, LPERR02G08800, LPERR02G08820, LPERR02G09140, LPERR02G09150, LPERR02G09190, LPERR02G09420, LPERR02G09550, LPERR02G09580, LPERR02G09660, LPERR02G09670, LPERR02G09680, LPERR02G09690,
LPERR02G09790, LPERR02G10010, LPERR02G10060, LPERR02G10070, LPERR02G10370, LPERR02G10690, LPERR02G10720, LPERR02G10830, LPERR02G10960, LPERR02G11160, LPERR02G11190, LPERR02G11210, LPERR02G11570, LPERR02G11590, LPERR02G11600, LPERR02G11650, LPERR02G11670, LPERR02G11690, LPERR02G11740, LPERR02G11760, LPERR02G11890, LPERR02G11910, LPERR02G12050, LPERR02G12090, LPERR02G12290,
LPERR02G12320, LPERR02G12470, LPERR02G12490, LPERR02G12620, LPERR02G12700, LPERR02G12790, LPERR02G13440, LPERR02G13450, LPERR02G13640, LPERR02G13670, LPERR02G13730, LPERR02G14090, LPERR02G14100, LPERR02G14170, LPERR02G14220, LPERR02G14240, LPERR02G14250, LPERR02G14480, LPERR02G14670, LPERR02G14870, LPERR02G14890, LPERR02G14900, LPERR02G15010, LPERR02G15220, LPERR02G15380,
LPERR02G15410, LPERR02G15490, LPERR02G15600, LPERR02G15690, LPERR02G15930, LPERR02G15940, LPERR02G16190, LPERR02G16240, LPERR02G16420, LPERR02G16430, LPERR02G16440, LPERR02G16500, LPERR02G16550, LPERR02G16680, LPERR02G16940, LPERR02G17040, LPERR02G17110, LPERR02G17120, LPERR02G17170, LPERR02G17380, LPERR02G17560, LPERR02G17770, LPERR02G17790, LPERR02G17820, LPERR02G17920,
LPERR02G18090, LPERR02G18140, LPERR02G18210, LPERR02G18240, LPERR02G18300, LPERR02G18380, LPERR02G18390, LPERR02G18670, LPERR02G18840, LPERR02G18930, LPERR02G18940, LPERR02G19090, LPERR02G19200, LPERR02G19220, LPERR02G19300, LPERR02G19390, LPERR02G19550, LPERR02G19560, LPERR02G19700, LPERR02G19710, LPERR02G19770, LPERR02G19820, LPERR02G19880, LPERR02G19940, LPERR02G19980,
LPERR02G20090, LPERR02G20200, LPERR02G20250, LPERR02G20320, LPERR02G20680, LPERR02G20710, LPERR02G20730, LPERR02G20740, LPERR02G20760, LPERR02G20930, LPERR02G20960, LPERR02G21020, LPERR02G21030, LPERR02G21070, LPERR02G21250, LPERR02G21290, LPERR02G21340, LPERR02G21350, LPERR02G21370, LPERR02G21450, LPERR02G21620, LPERR02G21640, LPERR02G21750, LPERR02G21770, LPERR02G21970,
LPERR02G22080, LPERR02G22120, LPERR02G22150, LPERR02G22160, LPERR02G22190, LPERR02G22300, LPERR02G22380, LPERR02G22390, LPERR02G22450, LPERR02G22520, LPERR02G22760, LPERR02G22800, LPERR02G22850, LPERR02G22930, LPERR02G23050, LPERR02G23070, LPERR02G23140, LPERR02G23150, LPERR02G23240, LPERR02G23290, LPERR02G23320, LPERR02G23350, LPERR02G23440, LPERR02G23500, LPERR02G23540,
LPERR02G23560, LPERR02G23610, LPERR02G23800, LPERR02G23840, LPERR02G23880, LPERR02G23950, LPERR02G24180, LPERR02G24300, LPERR02G24310, LPERR02G24330, LPERR02G24400, LPERR02G24520, LPERR02G24730, LPERR02G24760, LPERR02G24770, LPERR02G24840, LPERR02G24860, LPERR02G24910, LPERR02G25050, LPERR02G25120, LPERR02G25130, LPERR02G25320, LPERR02G25400, LPERR02G25450, LPERR02G25520,
LPERR02G25540, LPERR02G25550, LPERR02G25630, LPERR02G25660, LPERR02G25830, LPERR02G25940, LPERR02G25960, LPERR02G25980, LPERR02G26090, LPERR02G26160, LPERR02G26260, LPERR02G26480, LPERR02G26560, LPERR02G26630, LPERR02G26700, LPERR02G26870, LPERR02G26950, LPERR02G27000, LPERR02G27010, LPERR02G27030, LPERR02G27040, LPERR02G27170, LPERR02G27210, LPERR02G27250, LPERR02G27360,
LPERR02G27690, LPERR02G27790, LPERR02G27800, LPERR02G27940, LPERR02G27970, LPERR02G28020, LPERR02G28080, LPERR02G28150, LPERR02G28240, LPERR02G28260, LPERR02G28400, LPERR02G28670, LPERR02G28710, LPERR02G28800, LPERR02G28840, LPERR02G29050, LPERR02G29220, LPERR02G29300, LPERR02G29320, LPERR02G29410, LPERR02G29470, LPERR02G29540, LPERR02G29570, LPERR02G29590, LPERR02G29610,
LPERR02G29780, LPERR02G29850, LPERR02G30030, LPERR02G30080, LPERR02G30230, LPERR02G30270, LPERR02G30480, LPERR02G30520, LPERR02G30530, LPERR02G30550, LPERR02G30560, LPERR02G30570, LPERR02G30630, LPERR02G30640, LPERR02G30660, LPERR02G30670, LPERR02G30680, LPERR02G30740, LPERR02G30750, LPERR02G30870, LPERR02G30880, LPERR02G30920, LPERR02G31060, LPERR02G31250, LPERR02G31300,
LPERR02G31320, LPERR02G31410, LPERR02G31420, LPERR02G31430, LPERR02G31510, LPERR02G31670, LPERR02G31680, LPERR02G31840, LPERR02G31900, LPERR02G31960, LPERR03G00410, LPERR03G00460, LPERR03G00470, LPERR03G00530, LPERR03G00540, LPERR03G00550, LPERR03G00680, LPERR03G00770, LPERR03G00780, LPERR03G00880, LPERR03G01050, LPERR03G01070, LPERR03G01110, LPERR03G01160, LPERR03G01220,
LPERR03G01230, LPERR03G01510, LPERR03G01530, LPERR03G01540, LPERR03G01590, LPERR03G01620, LPERR03G01970, LPERR03G01980, LPERR03G02090, LPERR03G02140, LPERR03G02150, LPERR03G02190, LPERR03G02210, LPERR03G02220, LPERR03G02490, LPERR03G02590, LPERR03G02700, LPERR03G02840, LPERR03G02930, LPERR03G02940, LPERR03G03150, LPERR03G03200, LPERR03G03250, LPERR03G03390, LPERR03G03400,
LPERR03G03440, LPERR03G03520, LPERR03G03690, LPERR03G03860, LPERR03G03890, LPERR03G03990, LPERR03G04000, LPERR03G04240, LPERR03G04270, LPERR03G04280, LPERR03G04320, LPERR03G04420, LPERR03G04430, LPERR03G04560, LPERR03G04670, LPERR03G04910, LPERR03G04920, LPERR03G04950, LPERR03G05080, LPERR03G05170, LPERR03G05190, LPERR03G05200, LPERR03G05290, LPERR03G05380, LPERR03G05410,
LPERR03G05580, LPERR03G05690, LPERR03G05700, LPERR03G05710, LPERR03G05720, LPERR03G05900, LPERR03G05910, LPERR03G05940, LPERR03G05970, LPERR03G06100, LPERR03G06360, LPERR03G06380, LPERR03G06400, LPERR03G06440, LPERR03G06490, LPERR03G06530, LPERR03G06540, LPERR03G06550, LPERR03G06560, LPERR03G06750, LPERR03G06770, LPERR03G06780, LPERR03G06910, LPERR03G07010, LPERR03G07270,
LPERR03G07350, LPERR03G07360, LPERR03G07420, LPERR03G07430, LPERR03G07520, LPERR03G07590, LPERR03G07650, LPERR03G07690, LPERR03G07740, LPERR03G07810, LPERR03G07910, LPERR03G07920, LPERR03G08050, LPERR03G08070, LPERR03G08120, LPERR03G08130, LPERR03G08140, LPERR03G08330, LPERR03G08520, LPERR03G08660, LPERR03G08810, LPERR03G08830, LPERR03G08870, LPERR03G08880, LPERR03G08940,
LPERR03G08960, LPERR03G08970, LPERR03G08980, LPERR03G09090, LPERR03G09250, LPERR03G09330, LPERR03G09470, LPERR03G09560, LPERR03G09570, LPERR03G09600, LPERR03G09610, LPERR03G09640, LPERR03G09680, LPERR03G09770, LPERR03G09790, LPERR03G10100, LPERR03G10150, LPERR03G10300, LPERR03G10390, LPERR03G10400, LPERR03G10410, LPERR03G10570, LPERR03G10620, LPERR03G10630, LPERR03G10680,
LPERR03G10690, LPERR03G10750, LPERR03G10960, LPERR03G10970, LPERR03G11080, LPERR03G11090, LPERR03G11120, LPERR03G11140, LPERR03G11170, LPERR03G11230, LPERR03G11390, LPERR03G11420, LPERR03G11430, LPERR03G11500, LPERR03G11600, LPERR03G11610, LPERR03G11820, LPERR03G12010, LPERR03G12050, LPERR03G12110, LPERR03G12150, LPERR03G12200, LPERR03G12210, LPERR03G12250, LPERR03G12260,
LPERR03G12270, LPERR03G12360, LPERR03G12410, LPERR03G12510, LPERR03G12520, LPERR03G12540, LPERR03G12570, LPERR03G12660, LPERR03G12700, LPERR03G12800, LPERR03G12870, LPERR03G13030, LPERR03G13040, LPERR03G13120, LPERR03G13240, LPERR03G13250, LPERR03G13380, LPERR03G13390, LPERR03G13450, LPERR03G13500, LPERR03G13570, LPERR03G13580, LPERR03G13600, LPERR03G13640, LPERR03G13760,
LPERR03G13810, LPERR03G13900, LPERR03G13950, LPERR03G14560, LPERR03G14570, LPERR03G14690, LPERR03G14820, LPERR03G14890, LPERR03G14910, LPERR03G14980, LPERR03G15010, LPERR03G15090, LPERR03G15480, LPERR03G15550, LPERR03G15670, LPERR03G15860, LPERR03G15870, LPERR03G16010, LPERR03G16120, LPERR03G16130, LPERR03G16220, LPERR03G16230, LPERR03G16250, LPERR03G16270, LPERR03G16320,
LPERR03G16560, LPERR03G16610, LPERR03G16690, LPERR03G16800, LPERR03G16920, LPERR03G16980, LPERR03G17080, LPERR03G17130, LPERR03G17300, LPERR03G17360, LPERR03G17400, LPERR03G17610, LPERR03G17860, LPERR03G17980, LPERR03G18020, LPERR03G18180, LPERR03G18390, LPERR03G18670, LPERR03G19080, LPERR03G19090, LPERR03G19170, LPERR03G19690, LPERR03G19750, LPERR03G19780, LPERR03G19810,
LPERR03G19820, LPERR03G19890, LPERR03G19970, LPERR03G20030, LPERR03G20390, LPERR03G20410, LPERR03G20750, LPERR03G21150, LPERR03G21160, LPERR03G21510, LPERR03G21600, LPERR03G21620, LPERR03G21640, LPERR03G22080, LPERR03G22090, LPERR03G22160, LPERR03G22180, LPERR03G22240, LPERR03G22250, LPERR03G22330, LPERR03G22470, LPERR03G22500, LPERR03G22520, LPERR03G22530, LPERR03G22630,
LPERR03G22820, LPERR03G22850, LPERR03G23010, LPERR03G23080, LPERR03G23100, LPERR03G23110, LPERR03G23460, LPERR03G23480, LPERR03G23620, LPERR03G23660, LPERR03G23670, LPERR03G23780, LPERR03G23880, LPERR03G24230, LPERR03G24450, LPERR03G24530, LPERR03G24630, LPERR03G24640, LPERR03G24730, LPERR03G24750, LPERR03G25060, LPERR03G25300, LPERR03G25340, LPERR03G25450, LPERR03G25610,
LPERR03G25690, LPERR03G25760, LPERR03G25790, LPERR03G25840, LPERR03G25860, LPERR03G25890, LPERR03G25900, LPERR03G25920, LPERR03G25960, LPERR03G26000, LPERR03G26070, LPERR03G26100, LPERR03G26200, LPERR03G26220, LPERR03G26230, LPERR03G26250, LPERR03G26610, LPERR03G26630, LPERR03G26650, LPERR03G26880, LPERR03G26900, LPERR03G27110, LPERR03G27300, LPERR03G27410, LPERR03G27420,
LPERR03G27510, LPERR03G27670, LPERR03G27730, LPERR03G27750, LPERR03G27760, LPERR03G27810, LPERR03G27910, LPERR03G27920, LPERR03G27980, LPERR03G27990, LPERR03G28000, LPERR03G28010, LPERR03G28040, LPERR03G28090, LPERR03G28110, LPERR03G28130, LPERR03G28170, LPERR03G28200, LPERR03G28220, LPERR03G28240, LPERR03G28270, LPERR03G28290, LPERR03G28320, LPERR03G28390, LPERR03G28460

Regulon: LPERR01G34430 targets
